A KEGG organism pathway
Organism: Cucurbita moschata (crookneck pumpkin) (Eukaryotes > Plants > Eudicots > Cucumber family)
Genes are placed on KEGG's reference pathway by orthology. The organism may not use every step.

## Interactions and regulation (reference wiring, genes placed by orthology)
* Key: -> activation, -| inhibition, => induced expression, =| repressed expression, --- binding, -+- dissociation, ..> indirect effect, -/- lost interaction, ... state change.
* 4-Aminobutanoate is linked to 111441142 [SLC32A] group (111441142 [SLC32A], 111441796 [SLC32A], 111444660 [SLC32A], 111446608 [SLC32A], 111449734 [SLC32A], 111458399 [SLC32A], 111458792 [SLC32A], 111459494 [SLC32A]) (relation type not given)
* Glycine is linked to 111441142 [SLC32A] group (relation type not given)

## Genes
* 111441047: guanine nucleotide-binding protein subunit beta-2-like [K04536]
* 111455420: guanine nucleotide-binding protein subunit beta-2 [K04536]
* 111441142: amino acid transporter AVT1I isoform X1 [K15015]
* 111441796: amino acid transporter AVT1A-like isoform X1 [K15015]
* 111444660: amino acid transporter AVT1C-like [K15015]
* 111446608: amino acid transporter AVT1A-like isoform X1 [K15015]
* 111449734: amino acid transporter AVT1I-like isoform X1 [K15015]
* 111458399: amino acid transporter AVT1C-like [K15015]
* 111458792: amino acid transporter AVT1J-like isoform X1 [K15015]
* 111459494: amino acid transporter AVT1C-like isoform X1 [K15015]

Name of this pathway: Neuroactive ligand signaling - Cucurbita moschata (crookneck pumpkin)
KEGG pathway cmos04082
Class: Environmental Information Processing > Signaling molecules and interaction

Neuroactive ligand signaling is a process where receptors and ligands on the cell membrane initiate intracellular signaling pathways. It plays a crucial role in the development of various brain disorders.
